N(7)-methylguanine-tRNA biosynthesis in Clostridium uliginosum

Class: tRNA modification. Proteins placed by automatic annotation (unreviewed entries).

Member: tRNA (guanine(46)-N(7))-methyltransferase (EC 2.1.1.33). Genes: trmB (SAMN05421842_10697, A0A1I1KNX0)
  guanosine(46) in tRNA + S-adenosyl-L-methionine = N(7)-methylguanosine(46) in tRNA + S-adenosyl-L-homocysteine [RHEA:42708]
